Phytohormone action > strigolactone > biosynthesis > carotenoid cleavage dioxygenase (CCD7)
Petunia axillaris, MapMan bin assignment (PLAZA 5.0)

Identifier: 11.9.1.2
Parent bin: Phytohormone action > strigolactone > biosynthesis

Genes assigned to this bin (1):
- Peaxi162Scf00377g00829
